A KEGG organism pathway
Organism: Salpingoeca rosetta (Eukaryotes > Protists > other Opisthokonta > Choanoflagellates)
Derived from the reference map by orthology, which does not show that the pathway is active here.

## Interactions and regulation (reference wiring, genes placed by orthology)
  Key: -> activation, -| inhibition, => induced expression, =| repressed expression, --- binding, -+- dissociation, ..> indirect effect, -/- lost interaction, ... state change.
  Cyanocobalamin/Methylcobalamin/Cobamide coenzyme --- PTSG_04387 [MMACHC]

## Genes
  PTSG_10830: uncharacterized protein [K14617]
  PTSG_04387: uncharacterized protein [K14618; EC 1.16.1.6, 2.5.1.151]
  PTSG_04130: multidrug resistance-associated protein 3 [K05665; EC 7.6.2.3]

Name of this pathway: Vitamin digestion and absorption - Salpingoeca rosetta
KEGG pathway sre04977
Class: Organismal Systems > Digestive system
